Organism: Fragaria vesca
Source: MapMan bin assignment (PLAZA 5.0)

Genes assigned to this bin (2):
- FvH4_1g00690
- FvH4_2g15550

MapMan bin: Protein biosynthesis > organelle machinery > translation initiation > initiation factor (IF-3)
Identifier: 17.7.3.4
Parent bin: Protein biosynthesis > organelle machinery > translation initiation
